Carotenoid biosynthesis - Nitratireductor mangrovi
KEGG pathway niy00906
Organism: Nitratireductor mangrovi (Prokaryotes > Bacteria > Alphaproteobacteria > Nitratireductor)
Derived from the reference map by orthology, which does not show that the pathway is active here.
Class: Metabolism > Metabolism of terpenoids and polyketides

## Reactions
- Geranylgeranyl diphosphate => Prephytoene diphosphate. 2 Geranylgeranyl diphosphate <=> Diphosphate + Prephytoene diphosphate (R02065, EC 2.5.1.32). Catalysed by 15-cis-phytoene synthase: FQ775_01840.
- Prephytoene diphosphate => 15-cis-Phytoene. Prephytoene diphosphate <=> Diphosphate + 15-cis-Phytoene (R04218, EC 2.5.1.32). Catalysed by 15-cis-phytoene synthase: FQ775_01840.
- Prephytoene diphosphate => 15-cis-Phytoene. Prephytoene diphosphate <=> all-trans-Phytoene + Diphosphate (R07270, EC 2.5.1.32). Catalysed by 15-cis-phytoene synthase: FQ775_01840.
